One subsystem of 16bestgem Fragilariopsis cylindrus, a genome-scale metabolic model of Fragilariopsis cylindrus: 5 reactions and 9 genes.

1. Carbon-dioxide:L-glutamine amido-ligase (ADP-forming,
   2 ATP + L-glutamine + hydrogencarbonate + H2O -> L-glutamate + carbamoyl phosphate + 2 ADP + phosphate + 2 H+  (cytosol)
   Genes: (FRACYDRAFT_169332) or (FRACYDRAFT_264682) or (FRACYDRAFT_183642) or (FRACYDRAFT_209655) or (FRACYDRAFT_190753)

2. aspartate carbamoyltransferase
   L-aspartate + carbamoyl phosphate <-> H+ + N-carbamoyl-L-aspartate + phosphate  (cytosol)
   Genes: (FRACYDRAFT_169332) or (FRACYDRAFT_264682) or (FRACYDRAFT_209655) or (FRACYDRAFT_190753)

3. (S)-Dihydroorotate amidohydrolase
   (S)-dihydroorotate + H2O <-> H+ + N-carbamoyl-L-aspartate  (cytosol)
   Genes: (FRACYDRAFT_169332) or (FRACYDRAFT_179359) or (FRACYDRAFT_264682) or (FRACYDRAFT_209655) or (FRACYDRAFT_190753)

4. putative orotate phosphoribosyltransferase
   orotidine 5'-phosphate + diphosphate <-> 5-phospho-α-D-ribose 1-diphosphate + orotate  (cytosol)
   Genes: (FRACYDRAFT_204937) or (FRACYDRAFT_201468 and FRACYDRAFT_197356)

5. Orotidine-5'-phosphate carboxy-lyase
   H+ + orotidine 5'-phosphate -> CO2 + UMP  (cytosol)
   Genes: (FRACYDRAFT_204937) or (FRACYDRAFT_201468 and FRACYDRAFT_197356)

Subsystem: UMP biosynthesis III